Organism: Tarenaya hassleriana
Source: MapMan bin assignment (PLAZA 5.0)

Uroporphyrinogen III methyltransferase (1):
THA.LOC104819056

Sirohydrochlorin ferrochelatase (2):
THA.LOC104801894, THA.LOC104807109

MapMan bin: Coenzyme metabolism > tetrapyrrol biosynthesis > siroheme biosynthesis
Identifier: 7.12.3
Parent bin: Coenzyme metabolism > tetrapyrrol biosynthesis
Child terms with annotated genes: Coenzyme metabolism > tetrapyrrol biosynthesis > siroheme biosynthesis > uroporphyrinogen III methyltransferase (1); Coenzyme metabolism > tetrapyrrol biosynthesis > siroheme biosynthesis > sirohydrochlorin ferrochelatase (2)
